AGORA2 Shuttleworthia satelles DSM 14600: genome-scale metabolic model of Shuttleworthia satelles DSM 14600 (version 2.01)
AGORA2 reconstructs the metabolism of human-associated microbes: drafts from KBase/ModelSEED refined with the DEMETER pipeline (Heinken et al. 2023, PMID 36658342).

The model has 1807 reactions, 1589 metabolites and 519 genes. Metabolites by compartment: cytosol 1151, extracellular space 438.

Subsystems (reactions, genes):
- Transport, extracellular: 450, 55
- Exchange/demand reaction: 446, 105
- Drug metabolism: 175, 5
- Glycerophospholipid metabolism: 149, 15
- Fatty acid synthesis: 87, 7
- Cell wall biosynthesis: 48, 20
- Nucleotide interconversion: 34, 18
- Valine, leucine, and isoleucine metabolism: 24, 16
- Vitamin B12 metabolism: 23, 12
- Glycolysis/gluconeogenesis: 23, 26
- Starch and sucrose metabolism: 21, 10
- Peptide metabolism: 18, 2
- Arginine and proline metabolism: 14, 13
- Ubiquinone and other terpenoid-quinone biosynthesis: 14, 1
- Terpenoid backbone biosynthesis: 14, 8
- Pyruvate metabolism: 13, 17
- Pentose phosphate pathway: 13, 15
- Aminosugar metabolism: 12, 15
- Methionine and cysteine metabolism: 12, 13
- Glycine, serine, alanine, and threonine metabolism: 12, 11
- Pyrimidine synthesis: 12, 16
- Purine synthesis: 11, 9
- Histidine metabolism: 10, 10
- Phenylalanine metabolism: 10, 11
- Folate metabolism: 10, 6
- Fructose and mannose metabolism: 9, 12
- NAD metabolism: 9, 6
- Fatty acid oxidation: 8, 3
- CoA synthesis: 8, 5
- Pentose and glucuronate interconversions: 8, 9
- Butanoate metabolism: 7, 5
- Purine catabolism: 7, 4
- Alanine and aspartate metabolism: 7, 7
- Citric acid cycle: 7, 5
- Pyrimidine catabolism: 6, 6
- Urea cycle: 5, 4
- Galactose metabolism: 5, 8
- Plant polysaccharide degradation: 5, 3
- Glutamate metabolism: 5, 5
- Lysine metabolism: 4, 3
- Vitamin B6 metabolism: 4, 3
- Nucleotide salvage pathway: 4, 3
- Cholesterol metabolism: 4, 3
- Unassigned: 4, 4
- Glutathione metabolism: 3, 3
- Reactions with no subsystem: 3, 9
- Vitamin B2 metabolism: 3, 4
- Glyoxylate and dicarboxylate metabolism: 3, 6
- Propanoate metabolism: 3, 4
- Tyrosine metabolism: 3, 4
- Tryptophan metabolism: 2, 2
- Biotin metabolism: 2, 4
- Thiamine metabolism: 2, 4
- Heme synthesis: 1, 1
- Nitrogen metabolism: 1, 0
- Heparan sulfate degradation: 1, 1
- Lipopolysaccharide biosynthesis: 1, 1
- tRNA Charging: 1, 1
- Miscellaneous: 1, 0
- Squalene and cholesterol synthesis: 1, 1
- Naphthalene degradation: 1, 1
- Oxidative phosphorylation: 1, 1
- Biosynthesis of siderophore group nonribosomal peptides: 1, 1
- ROS detoxification: 1, 1
- Sulfur metabolism: 1, 1